A KEGG organism pathway
Organism: Desulforapulum autotrophicum (Prokaryotes > Bacteria > Thermodesulfobacteriota > Desulforapulum)
Genes are placed on KEGG's reference pathway by orthology. The organism may not use every step.

Reaction sequence 1:
1) Phosphatidate => CDP-diacylglycerol. CTP + Phosphatidate <=> Diphosphate + CDP-diacylglycerol (R01799, EC 2.7.7.41). Catalysed by phosphatidate cytidylyltransferase: cdsA (HRM2_17150).
2) CDP-diacylglycerol => Phosphatidylserine. CDP-diacylglycerol + L-Serine <=> CMP + Phosphatidylserine (R01800, EC 2.7.8.8). Catalysed by CDP-diacylglycerol---serine O-phosphatidyltransferase: HRM2_45410.
3) Phosphatidylserine => Phosphatidylethanolamine. Phosphatidylserine <=> Phosphatidylethanolamine + CO2 (R02055, EC 4.1.1.65). Catalysed by phosphatidylserine decarboxylase: psdD (HRM2_01900), psd (HRM2_30380), HRM2_45040.

Further reactions:
- Choline phosphate => CDP-choline. CTP + Choline phosphate <=> Diphosphate + CDP-choline (R01890, EC 2.7.7.15). Catalysed by choline-phosphate cytidylyltransferase: hldE (HRM2_18170).
- 1,2-Diacyl-sn-glycerol => Phosphatidate. ATP + 1,2-Diacyl-sn-glycerol <=> ADP + Phosphatidate (R02240, EC 2.7.1.107). Catalysed by diacylglycerol kinase (ATP): dgkA (HRM2_10440).
- Phosphatidylcholine => 1-Acyl-sn-glycero-3-phosphocholine. Phosphatidylcholine + H2O <=> 1-Acyl-sn-glycero-3-phosphocholine + Fatty acid (R01315, EC 3.1.1.4). Catalysed by phospholipase A1/A2: pldA (HRM2_10340).
- Phosphatidylcholine => 2-Acyl-sn-glycero-3-phosphocholine. Phosphatidylcholine + H2O <=> 2-Acyl-sn-glycero-3-phosphocholine + Fatty acid (R01316, EC 3.1.1.32). Catalysed by phospholipase A1/A2: pldA.
- sn-Glycero-3-phosphocholine => sn-Glycerol 3-phosphate + Choline. sn-Glycero-3-phosphocholine + H2O <=> Choline + sn-Glycerol 3-phosphate (R01030, EC 3.1.4.46). Catalysed by glycerophosphoryl diester phosphodiesterase: glpQ1 (HRM2_19000), glpQ2 (HRM2_42800).
- sn-Glycerol 3-phosphate <=> Glycerone phosphate. sn-Glycerol 3-phosphate + NAD+ <=> Glycerone phosphate + NADH + H+ (R00842, EC 1.1.1.94). Catalysed by glycerol-3-phosphate dehydrogenase (NAD(P)+): gpsA2 (HRM2_11980).
- 1-Acyl-sn-glycerol 3-phosphate => Phosphatidate. Phosphatidate + CoA <=> 1-Acyl-sn-glycerol 3-phosphate + Acyl-CoA (R02241, EC 2.3.1.51). Catalysed by 1-acyl-sn-glycerol-3-phosphate acyltransferase: plsC (HRM2_32570).
- sn-Glycerol 3-phosphate <=> Glycerone phosphate. sn-Glycerol 3-phosphate + NADP+ <=> Glycerone phosphate + NADPH + H+ (R00844, EC 1.1.1.94). Catalysed by glycerol-3-phosphate dehydrogenase (NAD(P)+): gpsA2.
- sn-Glycerol 3-phosphate <=> Glycerone phosphate. sn-Glycerol 3-phosphate + FAD <=> Glycerone phosphate + FADH2 (R00848, EC 1.1.5.3). Catalysed by glycerol-3-phosphate dehydrogenase: glpA1 (HRM2_03220), glpA2 (HRM2_07760), glpA (HRM2_22630), glpA3 (HRM2_42310); glycerol-3-phosphate dehydrogenase subunit B: glpB1 (HRM2_03210), glpB2 (HRM2_07770), glpB3 (HRM2_42320); glycerol-3-phosphate dehydrogenase subunit C: glpC (HRM2_14090).
- sn-Glycerol 3-phosphate => 1-Acyl-sn-glycerol 3-phosphate. sn-Glycerol 3-phosphate + Acyl-CoA <=> 1-Acyl-sn-glycerol 3-phosphate + CoA (R00851, EC 2.3.1.15). Catalysed by glycerol-3-phosphate O-acyltransferase: plsB (HRM2_24710).
- Phosphatidylserine => 2-Acyl-sn-glycero-3-phosphoserine. Phosphatidylserine + H2O <=> 2-Acyl-sn-glycero-3-phosphoserine + Fatty acid (R04034, EC 3.1.1.32). Catalysed by phospholipase A1/A2: pldA.
- Ethanolamine <=> Acetaldehyde. Ethanolamine <=> Acetaldehyde + Ammonia (R00749, EC 4.3.1.7). Catalysed by ethanolamine ammonia-lyase large subunit: eutB (HRM2_03560); ethanolamine ammonia-lyase small subunit: eutC (HRM2_03550).
- Phosphatidylethanolamine => 1-Acyl-sn-glycero-3-phosphoethanolamine. Phosphatidylethanolamine + H2O <=> 1-Acyl-sn-glycero-3-phosphoethanolamine + Fatty acid (R02053, EC 3.1.1.4). Catalysed by phospholipase A1/A2: pldA.
- sn-Glycero-3-phosphoethanolamine => Ethanolamine + sn-Glycerol 3-phosphate. sn-Glycero-3-phosphoethanolamine + H2O <=> Ethanolamine + sn-Glycerol 3-phosphate (R01470, EC 3.1.4.46). Catalysed by glycerophosphoryl diester phosphodiesterase: glpQ1, glpQ2.
- Phosphatidylethanolamine => 2-Acyl-sn-glycero-3-phosphoethanolamine. Phosphatidylethanolamine + H2O <=> 2-Acyl-sn-glycero-3-phosphoethanolamine + Fatty acid (R02054, EC 3.1.1.32). Catalysed by phospholipase A1/A2: pldA.
- CDP-diacylglycerol => Phosphatidylglycerophosphate. CDP-diacylglycerol + sn-Glycerol 3-phosphate <=> CMP + Phosphatidylglycerophosphate (R01801, EC 2.7.8.5). Catalysed by CDP-diacylglycerol---glycerol-3-phosphate 3-phosphatidyltransferase: pgsA (HRM2_27500).
- Phosphatidylglycerophosphate => Phosphatidylglycerol. Phosphatidylglycerophosphate + H2O <=> Phosphatidylglycerol + Orthophosphate (R02029, EC 3.1.3.27). Catalysed by phosphatidylglycerophosphatase A: pgpA (HRM2_27350).
- Phosphatidylglycerol => Cardiolipin. 2 Phosphatidylglycerol <=> Cardiolipin + Glycerol (R07390, EC 2.7.8.-). Catalysed by cardiolipin synthase A/B: cls (HRM2_06130).

Other genes on the map:
- HRM2_17650: putative lysophospholipase L2 (Lecithinase B) [K01048; EC 3.1.1.5]

This pathway is Glycerophospholipid metabolism - Desulforapulum autotrophicum.
KEGG pathway dat00564
Class: Metabolism > Lipid metabolism

Modules complete in this genome:
- Phosphatidylethanolamine (PE) biosynthesis, PA => PS => PE (M00093)
